A KEGG organism pathway
Organism: Osmia lignaria (orchard mason bee) (Eukaryotes > Animals > Insects > Hymenoptera)
Projected from a reference pathway through KEGG orthologs, so not all of it need apply to this organism.

## Reaction sequence 1
Step 1: L-Leucine <=> 4-Methyl-2-oxopentanoate. L-Leucine + 2-Oxoglutarate <=> 4-Methyl-2-oxopentanoate + L-Glutamate (R01090, EC 2.6.1.42). Catalysed by branched-chain amino acid aminotransferase: 117610399.
Step 2: 4-Methyl-2-oxopentanoate + Enzyme N6-(lipoyl)lysine => [Dihydrolipoyllysine-residue (2-methylpropanoyl)transferase] S-(3-methylbutanoyl)dihydrolipoyllysine. 4-Methyl-2-oxopentanoate + Thiamin diphosphate <=> 3-Methyl-1-hydroxybutyl-ThPP + CO2 (R07601, EC 1.2.4.4). Catalysed by 2-oxoisovalerate dehydrogenase E1 component subunit alpha: 117603066; 2-oxoisovalerate dehydrogenase E1 component subunit beta: 117601374. Then: 3-Methyl-1-hydroxybutyl-ThPP + Enzyme N6-(lipoyl)lysine <=> [Dihydrolipoyllysine-residue (2-methylpropanoyl)transferase] S-(3-methylbutanoyl)dihydrolipoyllysine + Thiamin diphosphate (R07602, EC 1.2.4.4). Catalysed by 2-oxoisovalerate dehydrogenase E1 component subunit alpha: 117603066; 2-oxoisovalerate dehydrogenase E1 component subunit beta: 117601374.
Step 3: [Dihydrolipoyllysine-residue (2-methylpropanoyl)transferase] S-(3-methylbutanoyl)dihydrolipoyllysine => 3-Methylbutanoyl-CoA + Enzyme N6-(dihydrolipoyl)lysine. 3-Methylbutanoyl-CoA + Enzyme N6-(dihydrolipoyl)lysine <=> CoA + [Dihydrolipoyllysine-residue (2-methylpropanoyl)transferase] S-(3-methylbutanoyl)dihydrolipoyllysine (R04097, EC 2.3.1.168). Catalysed by 2-oxoisovalerate dehydrogenase E2 component (dihydrolipoyl transacylase): 117602063.
Step 4: Enzyme N6-(dihydrolipoyl)lysine => Enzyme N6-(lipoyl)lysine. Enzyme N6-(dihydrolipoyl)lysine + NAD+ <=> Enzyme N6-(lipoyl)lysine + NADH + H+ (R07618, EC 1.8.1.4). Catalysed by dihydrolipoyl dehydrogenase: 117607286.
Step 5: From the product of step 3: 3-Methylbutanoyl-CoA => 3-Methylcrotonyl-CoA. 3-Methylbutanoyl-CoA + FAD <=> 3-Methylcrotonyl-CoA + FADH2 (R04095, EC 1.3.8.4, 1.3.8.7). Catalysed by acyl-CoA dehydrogenase: 117600753; isovaleryl-CoA dehydrogenase: 117608446.
Step 6: 3-Methylcrotonyl-CoA => 3-Methylglutaconyl-CoA. ATP + 3-Methylcrotonyl-CoA + HCO3- <=> ADP + Orthophosphate + 3-Methylglutaconyl-CoA (R04138, EC 6.4.1.4). Catalysed by 3-methylcrotonyl-CoA carboxylase beta subunit: 117604289.
Step 7: 3-Methylglutaconyl-CoA <=> (S)-3-Hydroxy-3-methylglutaryl-CoA. (S)-3-Hydroxy-3-methylglutaryl-CoA <=> 3-Methylglutaconyl-CoA + H2O (R02085, EC 4.2.1.18). Catalysed by methylglutaconyl-CoA hydratase: 117604907.
Step 8: (S)-3-Hydroxy-3-methylglutaryl-CoA => Acetoacetate. (S)-3-Hydroxy-3-methylglutaryl-CoA <=> Acetyl-CoA + Acetoacetate (R01360, EC 4.1.3.4). Catalysed by hydroxymethylglutaryl-CoA lyase: 117603668.

## Further reactions
* 3-Methyl-2-oxobutanoic acid + Thiamin diphosphate => 2-Methyl-1-hydroxypropyl-ThPP. 3-Methyl-2-oxobutanoic acid + Thiamin diphosphate <=> 2-Methyl-1-hydroxypropyl-ThPP + CO2 (R07599, EC 1.2.4.4). Catalysed by 2-oxoisovalerate dehydrogenase E1 component subunit alpha: 117603066; 2-oxoisovalerate dehydrogenase E1 component subunit beta: 117601374.
* 2-Methyl-1-hydroxypropyl-ThPP + Enzyme N6-(lipoyl)lysine <=> [Dihydrolipoyllysine-residue (2-methylpropanoyl)transferase] S-(2-methylpropanoyl)dihydrolipoyllysine + Thiamin diphosphate (R07600, EC 1.2.4.4). Catalysed by 2-oxoisovalerate dehydrogenase E1 component subunit alpha: 117603066; 2-oxoisovalerate dehydrogenase E1 component subunit beta: 117601374.
* (S)-3-Methyl-2-oxopentanoic acid + Thiamin diphosphate => 2-Methyl-1-hydroxybutyl-ThPP. (S)-3-Methyl-2-oxopentanoic acid + Thiamin diphosphate <=> 2-Methyl-1-hydroxybutyl-ThPP + CO2 (R07603, EC 1.2.4.4). Catalysed by 2-oxoisovalerate dehydrogenase E1 component subunit alpha: 117603066; 2-oxoisovalerate dehydrogenase E1 component subunit beta: 117601374.
* Enzyme N6-(lipoyl)lysine + 2-Methyl-1-hydroxybutyl-ThPP => [Dihydrolipoyllysine-residue (2-methylpropanoyl)transferase] S-(2-methylbutanoyl)dihydrolipoyllysine + Thiamin diphosphate. 2-Methyl-1-hydroxybutyl-ThPP + Enzyme N6-(lipoyl)lysine <=> [Dihydrolipoyllysine-residue (2-methylpropanoyl)transferase] S-(2-methylbutanoyl)dihydrolipoyllysine + Thiamin diphosphate (R07604, EC 1.2.4.4). Catalysed by 2-oxoisovalerate dehydrogenase E1 component subunit alpha: 117603066; 2-oxoisovalerate dehydrogenase E1 component subunit beta: 117601374.
* [Dihydrolipoyllysine-residue (2-methylpropanoyl)transferase] S-(2-methylbutanoyl)dihydrolipoyllysine => (S)-2-Methylbutanoyl-CoA + Enzyme N6-(dihydrolipoyl)lysine. (S)-2-Methylbutanoyl-CoA + Enzyme N6-(dihydrolipoyl)lysine <=> CoA + [Dihydrolipoyllysine-residue (2-methylpropanoyl)transferase] S-(2-methylbutanoyl)dihydrolipoyllysine (R03174, EC 2.3.1.168). Catalysed by 2-oxoisovalerate dehydrogenase E2 component (dihydrolipoyl transacylase): 117602063.
* (S)-2-Methylbutanoyl-CoA => 2-Methylbut-2-enoyl-CoA. (S)-2-Methylbutanoyl-CoA + Acceptor <=> 2-Methylbut-2-enoyl-CoA + Reduced acceptor (R03172, EC 1.3.8.1, 1.3.8.5, 1.3.8.7). Catalysed by butyryl-CoA dehydrogenase: 117600146; acyl-CoA dehydrogenase: 117600753; short-chain 2-methylacyl-CoA dehydrogenase: 117610450.
* 2-Methylbut-2-enoyl-CoA => (2S,3S)-3-Hydroxy-2-methylbutanoyl-CoA. (2S,3S)-3-Hydroxy-2-methylbutanoyl-CoA <=> 2-Methylbut-2-enoyl-CoA + H2O (R04204, EC 4.2.1.17). Catalysed by enoyl-CoA hydratase: 117608917; enoyl-CoA hydratase / long-chain 3-hydroxyacyl-CoA dehydrogenase: 117602521.
* (2S,3S)-3-Hydroxy-2-methylbutanoyl-CoA <=> 2-Methylacetoacetyl-CoA. (2S,3S)-3-Hydroxy-2-methylbutanoyl-CoA + NAD+ <=> 2-Methylacetoacetyl-CoA + NADH + H+ (R04203, EC 1.1.1.178, 1.1.1.35). Catalysed by 3-hydroxyacyl-CoA dehydrogenase / 3-hydroxy-2-methylbutyryl-CoA dehydrogenase: 117607659, 117609087.
* 2-Methylacetoacetyl-CoA => Propanoyl-CoA + Acetyl-CoA. Propanoyl-CoA + Acetyl-CoA <=> CoA + 2-Methylacetoacetyl-CoA (R00927, EC 2.3.1.16). Catalysed by acetyl-CoA acyltransferase 2: 117608491; acetyl-CoA acyltransferase: 117601784.
* Acetyl-CoA <=> Acetoacetyl-CoA. 2 Acetyl-CoA <=> CoA + Acetoacetyl-CoA (R00238, EC 2.3.1.16, 2.3.1.9). Catalysed by acetyl-CoA C-acetyltransferase: 117600539, 117601042; acetyl-CoA acyltransferase 2: 117608491; acetyl-CoA acyltransferase: 117601784.
* Acetyl-CoA + Acetoacetyl-CoA => (S)-3-Hydroxy-3-methylglutaryl-CoA. (S)-3-Hydroxy-3-methylglutaryl-CoA + CoA <=> Acetyl-CoA + H2O + Acetoacetyl-CoA (R01978, EC 2.3.3.10). Catalysed by hydroxymethylglutaryl-CoA synthase: 117602991.
* [Dihydrolipoyllysine-residue (2-methylpropanoyl)transferase] S-(2-methylpropanoyl)dihydrolipoyllysine => 2-Methylpropanoyl-CoA + Enzyme N6-(dihydrolipoyl)lysine. 2-Methylpropanoyl-CoA + Enzyme N6-(dihydrolipoyl)lysine <=> CoA + [Dihydrolipoyllysine-residue (2-methylpropanoyl)transferase] S-(2-methylpropanoyl)dihydrolipoyllysine (R02662, EC 2.3.1.168). Catalysed by 2-oxoisovalerate dehydrogenase E2 component (dihydrolipoyl transacylase): 117602063.
* 2-Methylpropanoyl-CoA => 2-Methylprop-2-enoyl-CoA. 2-Methylpropanoyl-CoA + Acceptor <=> 2-Methylprop-2-enoyl-CoA + Reduced acceptor (R02661, EC 1.3.8.1, 1.3.8.5, 1.3.8.7). Catalysed by butyryl-CoA dehydrogenase: 117600146; acyl-CoA dehydrogenase: 117600753; short-chain 2-methylacyl-CoA dehydrogenase: 117610450.
* 2-Methylprop-2-enoyl-CoA => (S)-3-Hydroxyisobutyryl-CoA. 2-Methylprop-2-enoyl-CoA + H2O <=> (S)-3-Hydroxyisobutyryl-CoA (R04224, EC 4.2.1.17). Catalysed by enoyl-CoA hydratase: 117608917; enoyl-CoA hydratase / long-chain 3-hydroxyacyl-CoA dehydrogenase: 117602521.
* (S)-3-Hydroxyisobutyryl-CoA => (S)-3-Hydroxyisobutyrate. (S)-3-Hydroxyisobutyryl-CoA + H2O <=> CoA + (S)-3-Hydroxyisobutyrate (R05064, EC 3.1.2.4). Catalysed by 3-hydroxyisobutyryl-CoA hydrolase: 117603690.
* (S)-3-Hydroxyisobutyrate <=> (S)-Methylmalonate semialdehyde. (S)-3-Hydroxyisobutyrate + NAD+ <=> (S)-Methylmalonate semialdehyde + NADH + H+ (R05066, EC 1.1.1.31). Catalysed by 3-hydroxyisobutyrate/3-hydroxypropionate dehydrogenase: 117600902.
* (S)-Methylmalonate semialdehyde => Methylmalonate. (S)-Methylmalonate semialdehyde + NAD+ + H2O <=> Methylmalonate + NADH + H+ (R03869, EC 1.2.1.3). Catalysed by aldehyde dehydrogenase (NAD+): 117605024; aldehyde dehydrogenase family 7 member A1: 117608369.
* 3-Methylcrotonyl-CoA <=> 3-Hydroxyisovaleryl-CoA. 3-Hydroxyisovaleryl-CoA <=> 3-Methylcrotonyl-CoA + H2O (R04137, EC 4.2.1.17). Catalysed by enoyl-CoA hydratase: 117608917; enoyl-CoA hydratase / long-chain 3-hydroxyacyl-CoA dehydrogenase: 117602521.
* Acetoacetate <=> Acetoacetyl-CoA. Succinyl-CoA + Acetoacetate <=> Succinate + Acetoacetyl-CoA (R00410, EC 2.8.3.5). Catalysed by 3-oxoacid CoA-transferase: 117606683.
* L-Valine <=> 3-Methyl-2-oxobutanoic acid. L-Valine + 2-Oxoglutarate <=> 3-Methyl-2-oxobutanoic acid + L-Glutamate (R01214, EC 2.6.1.42). Catalysed by branched-chain amino acid aminotransferase: 117610399.
* (R)-3-Amino-2-methylpropanoate <=> 2-Methyl-3-oxopropanoate. (R)-3-Amino-2-methylpropanoate + Pyruvate <=> 2-Methyl-3-oxopropanoate + L-Alanine (R02050, EC 2.6.1.40). Catalysed by alanine-glyoxylate transaminase / (R)-3-amino-2-methylpropionate-pyruvate transaminase: 117610316.
* 2-Methyl-3-oxopropanoate => Propanoyl-CoA. 2-Methyl-3-oxopropanoate + CoA + NAD+ <=> Propanoyl-CoA + CO2 + NADH + H+ (R00922, EC 1.2.1.27). Catalysed by malonate-semialdehyde dehydrogenase (acetylating) / methylmalonate-semialdehyde dehydrogenase: 117603268.
* L-Isoleucine <=> (S)-3-Methyl-2-oxopentanoic acid. L-Isoleucine + 2-Oxoglutarate <=> (S)-3-Methyl-2-oxopentanoic acid + L-Glutamate (R02199, EC 2.6.1.42). Catalysed by branched-chain amino acid aminotransferase: 117610399.
* L-3-Aminoisobutanoate <=> (S)-Methylmalonate semialdehyde. L-3-Aminoisobutanoate + 2-Oxoglutarate <=> (S)-Methylmalonate semialdehyde + L-Glutamate (R04188, EC 2.6.1.22). Catalysed by 4-aminobutyrate aminotransferase / (S)-3-amino-2-methylpropionate transaminase: 117600516, 117607989.

Name of this pathway: Valine, leucine and isoleucine degradation - Osmia lignaria (orchard mason bee)
KEGG pathway olg00280
Class: Metabolism > Amino acid metabolism
